Regulon: Thecc1EG022397 targets
Species: Theobroma cacao
Database: PlantRegMap
Method: promoter scan with the factor's binding motif, no further support

Genes with the motif in their promoter (242):
Thecc1EG000226, Thecc1EG000252, Thecc1EG000595, Thecc1EG000784, Thecc1EG000794, Thecc1EG000844, Thecc1EG000907, Thecc1EG001115, Thecc1EG001231, Thecc1EG001497, Thecc1EG001899, Thecc1EG002020, Thecc1EG002028, Thecc1EG002164, Thecc1EG002319, Thecc1EG002324, Thecc1EG002875, Thecc1EG002878, Thecc1EG002926, Thecc1EG003029, Thecc1EG004211, Thecc1EG004284, Thecc1EG004633, Thecc1EG004887, Thecc1EG004960,
Thecc1EG005245, Thecc1EG005247, Thecc1EG005258, Thecc1EG005259, Thecc1EG005343, Thecc1EG005344, Thecc1EG005433, Thecc1EG005448, Thecc1EG006158, Thecc1EG006318, Thecc1EG006368, Thecc1EG006383, Thecc1EG006569, Thecc1EG006600, Thecc1EG006601, Thecc1EG006989, Thecc1EG007075, Thecc1EG007115, Thecc1EG007176, Thecc1EG007240, Thecc1EG007241, Thecc1EG007709, Thecc1EG007909, Thecc1EG008810, Thecc1EG008922,
Thecc1EG008997, Thecc1EG010056, Thecc1EG010279, Thecc1EG010313, Thecc1EG010532, Thecc1EG011280, Thecc1EG011442, Thecc1EG011956, Thecc1EG012260, Thecc1EG012331, Thecc1EG012365, Thecc1EG014277, Thecc1EG014392, Thecc1EG014523, Thecc1EG014601, Thecc1EG014720, Thecc1EG014753, Thecc1EG014766, Thecc1EG014860, Thecc1EG014863, Thecc1EG015027, Thecc1EG015147, Thecc1EG015436, Thecc1EG015610, Thecc1EG015773,
Thecc1EG015956, Thecc1EG016038, Thecc1EG016238, Thecc1EG016500, Thecc1EG016662, Thecc1EG016663, Thecc1EG016669, Thecc1EG016804, Thecc1EG016820, Thecc1EG016954, Thecc1EG016975, Thecc1EG017104, Thecc1EG017121, Thecc1EG017147, Thecc1EG017467, Thecc1EG019017, Thecc1EG019277, Thecc1EG019376, Thecc1EG019497, Thecc1EG020012, Thecc1EG020026, Thecc1EG020110, Thecc1EG020368, Thecc1EG020422, Thecc1EG020483,
Thecc1EG020568, Thecc1EG020612, Thecc1EG020634, Thecc1EG020706, Thecc1EG020794, Thecc1EG020805, Thecc1EG020822, Thecc1EG021119, Thecc1EG021173, Thecc1EG021239, Thecc1EG021443, Thecc1EG021659, Thecc1EG021882, Thecc1EG021900, Thecc1EG021936, Thecc1EG021960, Thecc1EG022044, Thecc1EG022066, Thecc1EG022433, Thecc1EG022606, Thecc1EG022947, Thecc1EG022967, Thecc1EG023073, Thecc1EG023151, Thecc1EG024343,
Thecc1EG024563, Thecc1EG024628, Thecc1EG024732, Thecc1EG024783, Thecc1EG024931, Thecc1EG025025, Thecc1EG025027, Thecc1EG025173, Thecc1EG025451, Thecc1EG025615, Thecc1EG025864, Thecc1EG025865, Thecc1EG026311, Thecc1EG026383, Thecc1EG026548, Thecc1EG026569, Thecc1EG026686, Thecc1EG026802, Thecc1EG026818, Thecc1EG027582, Thecc1EG028353, Thecc1EG029171, Thecc1EG029209, Thecc1EG029237, Thecc1EG029263,
Thecc1EG029628, Thecc1EG029637, Thecc1EG029675, Thecc1EG029831, Thecc1EG030160, Thecc1EG030273, Thecc1EG030278, Thecc1EG030528, Thecc1EG030685, Thecc1EG030689, Thecc1EG030840, Thecc1EG030855, Thecc1EG030867, Thecc1EG030868, Thecc1EG030995, Thecc1EG031132, Thecc1EG031228, Thecc1EG031346, Thecc1EG031448, Thecc1EG031517, Thecc1EG031794, Thecc1EG031874, Thecc1EG031959, Thecc1EG033395, Thecc1EG033437,
Thecc1EG033736, Thecc1EG033802, Thecc1EG033803, Thecc1EG033965, Thecc1EG033970, Thecc1EG033981, Thecc1EG034508, Thecc1EG034568, Thecc1EG034747, Thecc1EG034772, Thecc1EG034897, Thecc1EG035524, Thecc1EG035669, Thecc1EG035714, Thecc1EG035832, Thecc1EG036038, Thecc1EG036754, Thecc1EG037044, Thecc1EG037115, Thecc1EG037188, Thecc1EG037254, Thecc1EG037289, Thecc1EG037366, Thecc1EG037385, Thecc1EG037474,
Thecc1EG037475, Thecc1EG037673, Thecc1EG037686, Thecc1EG037697, Thecc1EG037890, Thecc1EG038107, Thecc1EG038253, Thecc1EG039134, Thecc1EG040038, Thecc1EG040058, Thecc1EG040074, Thecc1EG040491, Thecc1EG040677, Thecc1EG040961, Thecc1EG041024, Thecc1EG041091, Thecc1EG041130, Thecc1EG041140, Thecc1EG041141, Thecc1EG041188, Thecc1EG041346, Thecc1EG041566, Thecc1EG041650, Thecc1EG042045, Thecc1EG042461,
Thecc1EG042589, Thecc1EG042790, Thecc1EG042792, Thecc1EG043355, Thecc1EG043446, Thecc1EG044326, Thecc1EG044781, Thecc1EG045120, Thecc1EG045510, Thecc1EG045592, Thecc1EG046213, Thecc1EG046743, Thecc1EG046854, Thecc1EG046997, Thecc1EG047008, Thecc1EG047061, Thecc1EG047085
